Organism: Caballeronia arvi. Proteins placed by automatic annotation (unreviewed entries).

Sub-pathway: D-ribose 5-phosphate from D-ribulose 5-phosphate (non-oxidative stage)
Step 1 of 1: ribose-5-phosphate isomerase (EC 5.3.1.6). Genes: rpiA (AWB74_05510, A0A158KFE0)
  aldehydo-D-ribose 5-phosphate = D-ribulose 5-phosphate [RHEA:14657]

Sub-pathway: D-glyceraldehyde 3-phosphate and beta-D-fructose 6-phosphate from D-ribose 5-phosphate and D-xylulose 5-phosphate (non-oxidative stage)
Step 2 of 3: transaldolase (EC 2.2.1.2). Genes: tal (AWB74_00923, A0A158FTC4)
  D-sedoheptulose 7-phosphate + D-glyceraldehyde 3-phosphate = D-erythrose 4-phosphate + beta-D-fructose 6-phosphate [RHEA:17053]

Sub-pathway: D-ribulose 5-phosphate from D-glucose 6-phosphate (oxidative stage)
Step 1 of 3: glucose-6-phosphate dehydrogenase (NADP(+)) (EC 1.1.1.49); glucose-6-phosphate dehydrogenase [NAD(P)(+)] (EC 1.1.1.363). Genes: zwf (AWB74_00134, A0A158ETX4), zwf (AWB74_00845, A0A158FRS1), zwf (AWB74_03100, A0A158IZ41)
  D-glucose 6-phosphate + NADP(+) = 6-phospho-D-glucono-1,5-lactone + NADPH + H(+) [RHEA:15841]
Step 2 of 3: 6-phosphogluconolactonase (EC 3.1.1.31). Genes: pgl (AWB74_00846, A0A158FRA8)
  6-phospho-D-glucono-1,5-lactone + H2O = 6-phospho-D-gluconate + H(+) [RHEA:12556]
Step 3 of 3: phosphogluconate dehydrogenase (NADP(+)-dependent, decarboxylating) (EC 1.1.1.44). Genes: AWB74_06572 (A0A158KRI1)
  6-phospho-D-gluconate + NADP(+) = D-ribulose 5-phosphate + CO2 + NADPH [RHEA:10116]

Not placed at a step:
Other members. Genes: AWB74_05566 (A0A158KGB2)

Pathway: pentose phosphate pathway (carbohydrate degradation) in Caballeronia arvi.
